Organism: Papaver somniferum

Inferred computationally, by protein orthology, from the curated rice pathway; names of forms and residue numbers follow that pathway's proteins.

Steps (the source gives no order; links and order are inferred where one step's product is used by another):

1. Expression of CRL6
Outputs: LOC113295249
Compartment: nucleoplasm
Leads to: step 2

2. Expression of IAA6
Outputs: Homologues of OsIAA18 - Auxin-responsive Aux/IAA gene family member (LOC_OS05G44810)
Compartment: nucleoplasm
Positive regulators: LOC113295249
Where:
  Homologues of OsIAA18 - Auxin-responsive Aux/IAA gene family member (LOC_OS05G44810) = any of LOC113348136, LOC113349231

3. Expression of FSM
Outputs: LOC113284151
Compartment: nucleoplasm

Genes (4): LOC113284151, LOC113295249, LOC113348136, LOC113349231

Name of the pathway: Crown root development
Plant Reactome R-PSO-9030680

Part of: Root structure development